Mycolic acid biosynthesis in Nocardia alba

Class: Lipid metabolism. Proteins placed by automatic annotation (unreviewed entries).

Member: enoyl-[acyl-carrier-protein] reductase (NADH) (EC 1.3.1.9). Genes: DFR71_4145 (A0A4R1FMD3)
  a 2,3-saturated acyl-CoA + NAD(+) = a (2E)-enoyl-CoA + NADH + H(+) [RHEA:18177]
  a 2,3-saturated acyl-[ACP] + NAD(+) = a (2E)-enoyl-[ACP] + NADH + H(+) [RHEA:10240]
Other members. Genes: DFR71_6175 (A0A4R1F6E8), DFR71_5731 (A0A4R1FHH2), DFR71_5327 (A0A4R1FQM8), DFR71_2994 (A0A4R1FRW0), DFR71_2995 (A0A4R1G011), DFR71_5836 (A0A4V2PAF0), DFR71_6174 (A0A4V6NCI1)
